Organism: Eimeria acervulina. Proteins placed by automatic annotation (unreviewed entries).

Sub-pathway: L-tryptophan from chorismate
Step 4 of 5: indole-3-glycerol-phosphate synthase (EC 4.1.1.48). Genes: EAH_00049570 (U6GKU8)
  1-(2-carboxyphenylamino)-1-deoxy-D-ribulose 5-phosphate + H(+) = (1S,2R)-1-C-(indol-3-yl)glycerol 3-phosphate + CO2 + H2O [RHEA:23476]

Pathway: L-tryptophan biosynthesis (amino-acid biosynthesis) in Eimeria acervulina.
